Vitamin B6 metabolism - Sulfurimonas xiamenensis
KEGG pathway suln00750
Organism: Sulfurimonas xiamenensis (Prokaryotes > Bacteria > Campylobacterota > Sulfurimonas)
Genes are placed on KEGG's reference pathway by orthology. The organism may not use every step.
Only part of this genome's gene assignments is listed here.
Class: Metabolism > Metabolism of cofactors and vitamins

## Pyridoxal phosphate biosynthesis, erythrose-4P => pyridoxal-P (module M00124, partly present)
(1) D-Erythrose 4-phosphate <=> 4-Phospho-D-erythronate. Reaction R01825.
(2) 4-Phospho-D-erythronate <=> 2-Oxo-3-hydroxy-4-phosphobutanoate. Reaction R04210.
(3) 2-Oxo-3-hydroxy-4-phosphobutanoate <=> O-Phospho-4-hydroxy-L-threonine. Reaction R05085.
(4) O-Phospho-4-hydroxy-L-threonine => 2-Amino-3-oxo-4-phosphonooxybutyrate. O-Phospho-4-hydroxy-L-threonine + NAD+ <=> 2-Amino-3-oxo-4-phosphonooxybutyrate + NADH + H+ (R05681, EC 1.1.1.262). Catalysed by 4-hydroxythreonine-4-phosphate dehydrogenase: FJR47_04040.
(5) 2-Amino-3-oxo-4-phosphonooxybutyrate => 3-Amino-2-oxopropyl phosphate. 2-Amino-3-oxo-4-phosphonooxybutyrate <=> 3-Amino-2-oxopropyl phosphate + CO2 (R07406, EC 1.1.1.262). Catalysed by 4-hydroxythreonine-4-phosphate dehydrogenase: FJR47_04040.
(6) 3-Amino-2-oxopropyl phosphate => Pyridoxine phosphate. 3-Amino-2-oxopropyl phosphate + 1-Deoxy-D-xylulose 5-phosphate <=> Pyridoxine phosphate + Orthophosphate + 2 H2O (R05838, EC 2.6.99.2). Catalysed by pyridoxine 5-phosphate synthase: FJR47_04045.
(7) Pyridoxine phosphate => Pyridoxal phosphate. Pyridoxine phosphate + Oxygen <=> Hydrogen peroxide + Pyridoxal phosphate (R00278, EC 1.4.3.5). Catalysed by pyridoxamine 5'-phosphate oxidase: pdxH (FJR47_07360).

## Further reactions
  O-Phospho-4-hydroxy-L-threonine => 4-Hydroxy-L-threonine. O-Phospho-4-hydroxy-L-threonine + H2O <=> 4-Hydroxy-L-threonine + Orthophosphate (R05086, EC 4.2.3.1). Catalysed by threonine synthase: FJR47_03715.
  Pyridoxine <=> Pyridoxal. Pyridoxine + Oxygen <=> Pyridoxal + Hydrogen peroxide (R01711, EC 1.4.3.5). Catalysed by pyridoxamine 5'-phosphate oxidase: pdxH.
  Pyridoxamine phosphate => Pyridoxal phosphate. Pyridoxamine phosphate + H2O + Oxygen <=> Pyridoxal phosphate + Ammonia + Hydrogen peroxide (R00277, EC 1.4.3.5). Catalysed by pyridoxamine 5'-phosphate oxidase: pdxH.
  Pyridoxamine <=> Pyridoxal. Pyridoxamine + H2O + Oxygen <=> Pyridoxal + Ammonia + Hydrogen peroxide (R01710, EC 1.4.3.5). Catalysed by pyridoxamine 5'-phosphate oxidase: pdxH.
